Regulon: Bostr.3640s0002 targets
Species: Boechera stricta
Database: PlantRegMap
Method: promoter scan with the factor's binding motif, no further support

Genes with the motif in their promoter (216):
Bostr.0124s0008, Bostr.0124s0180, Bostr.0556s0081, Bostr.0556s0147, Bostr.0556s0300, Bostr.0556s0404, Bostr.0556s0585, Bostr.0556s0607, Bostr.0568s0134, Bostr.0568s0279, Bostr.0568s0322, Bostr.0568s0343, Bostr.0568s0386, Bostr.0568s0387, Bostr.0568s0429, Bostr.0568s0431, Bostr.0568s0478, Bostr.0568s0491, Bostr.0597s0132, Bostr.10040s0108, Bostr.10040s0204, Bostr.11793s0041, Bostr.11793s0090, Bostr.12659s0078, Bostr.12659s0079,
Bostr.12659s0113, Bostr.12659s0145, Bostr.12659s0212, Bostr.12659s0241, Bostr.12659s0349, Bostr.12659s0385, Bostr.12659s0418, Bostr.12659s0419, Bostr.12722s0025, Bostr.13129s0040, Bostr.13129s0159, Bostr.13129s0181, Bostr.13129s0253, Bostr.13129s0474, Bostr.13129s0507, Bostr.13158s0052, Bostr.13158s0168, Bostr.13158s0336, Bostr.13671s0137, Bostr.13671s0337, Bostr.13671s0338, Bostr.14419s0016, Bostr.14419s0041, Bostr.1460s0103, Bostr.15654s0059,
Bostr.15654s0060, Bostr.15697s0032, Bostr.15697s0330, Bostr.15774s0161, Bostr.15774s0186, Bostr.19424s0107, Bostr.19424s0186, Bostr.19424s0187, Bostr.19424s0196, Bostr.19424s0325, Bostr.19424s0326, Bostr.19424s0353, Bostr.19424s0397, Bostr.19424s0957, Bostr.19424s0968, Bostr.19424s0969, Bostr.19424s1150, Bostr.19427s0025, Bostr.20055s0036, Bostr.20129s0100, Bostr.20129s0263, Bostr.20129s0269, Bostr.20129s0271, Bostr.20129s0276, Bostr.20129s0286,
Bostr.20129s0409, Bostr.20129s0411, Bostr.20129s0452, Bostr.2021s0118, Bostr.20505s0128, Bostr.20903s0095, Bostr.20903s0181, Bostr.2128s0046, Bostr.2128s0073, Bostr.2128s0123, Bostr.22157s0054, Bostr.22252s0118, Bostr.22252s0231, Bostr.22252s0235, Bostr.22252s0281, Bostr.22252s0300, Bostr.22252s0370, Bostr.23794s0217, Bostr.23794s0319, Bostr.23794s0385, Bostr.23794s0606, Bostr.23794s0671, Bostr.23794s0795, Bostr.2392s0054, Bostr.24513s0058,
Bostr.25219s0394, Bostr.25219s0395, Bostr.25219s0435, Bostr.25219s0483, Bostr.25219s0516, Bostr.25463s0166, Bostr.25463s0270, Bostr.25463s0344, Bostr.25542s0143, Bostr.2570s0167, Bostr.2570s0220, Bostr.2570s0225, Bostr.25993s0016, Bostr.25993s0053, Bostr.25993s0098, Bostr.25993s0135, Bostr.25993s0141, Bostr.25993s0370, Bostr.25993s0502, Bostr.25993s0605, Bostr.26527s0147, Bostr.26527s0424, Bostr.26675s0002, Bostr.26675s0084, Bostr.26675s0117,
Bostr.26675s0241, Bostr.26675s0242, Bostr.26675s0249, Bostr.26675s0388, Bostr.26675s0397, Bostr.26833s0237, Bostr.26833s0238, Bostr.26833s0368, Bostr.26833s0461, Bostr.26833s0570, Bostr.26833s0757, Bostr.26833s0818, Bostr.26959s0081, Bostr.26959s0104, Bostr.26959s0115, Bostr.26959s0306, Bostr.27895s0098, Bostr.27895s0171, Bostr.27991s0021, Bostr.27991s0058, Bostr.27991s0078, Bostr.27991s0209, Bostr.27991s0210, Bostr.27991s0222, Bostr.28625s0011,
Bostr.28625s0086, Bostr.28625s0095, Bostr.28625s0222, Bostr.28625s0238, Bostr.28625s0242, Bostr.28794s0006, Bostr.29044s0045, Bostr.29044s0050, Bostr.29246s0020, Bostr.29514s0009, Bostr.29827s0061, Bostr.29827s0113, Bostr.29827s0114, Bostr.2983s0081, Bostr.2983s0166, Bostr.29863s0003, Bostr.30275s0277, Bostr.3148s0260, Bostr.3148s0274, Bostr.3288s0062, Bostr.3359s0135, Bostr.3640s0027, Bostr.3640s0101, Bostr.3751s0020, Bostr.4824s0017,
Bostr.5022s0065, Bostr.5325s0007, Bostr.5325s0113, Bostr.5325s0114, Bostr.6251s0050, Bostr.6251s0158, Bostr.6758s0072, Bostr.6773s0006, Bostr.6864s0008, Bostr.6864s0026, Bostr.6864s0044, Bostr.6864s0129, Bostr.6864s0160, Bostr.6864s0172, Bostr.6864s0264, Bostr.7128s0104, Bostr.7128s0291, Bostr.7128s0292, Bostr.7128s0313, Bostr.7128s0444, Bostr.7128s0446, Bostr.7128s0487, Bostr.7128s0632, Bostr.7200s0040, Bostr.7305s0050,
Bostr.7867s0148, Bostr.7867s0216, Bostr.7867s0321, Bostr.7867s0324, Bostr.7867s0570, Bostr.7867s0856, Bostr.7867s0917, Bostr.7867s0934, Bostr.7867s0944, Bostr.7867s1026, Bostr.7867s1037, Bostr.7867s1536, Bostr.7903s0040, Bostr.7903s0098, Bostr.8111s0006, Bostr.8819s0187
